Mycolic acid biosynthesis - Staphylococcus equorum
KEGG pathway seqo00074
Organism: Staphylococcus equorum (Prokaryotes > Bacteria > Bacilli > Staphylococcus)
The steps and any description are KEGG's general ones. This genome's genes are matched to them by orthology.
Only part of this genome's gene assignments is listed here.
Class: Metabolism > Lipid metabolism

Mycolic acids are alpha-alkyl, beta-hydroxy long-chain fatty acids, which are essential components of the cell walls of mycobacteria and related bacteria such as Nocardia and Rhodococcus. The structures of mycolic acids are composed of a meromycolic chain and an alpha-branch. Functional groups and carbon chain lengths vary depending on the genus, species and strain levels of bacteria. Corynebacteria also synthesize mycolic acids, called corynomycolic acids, which are shorter and less modified than mycobacterial mycolic acids. In mycobacteria, the biosynthetic pathway starts with de novo synthesis and elongation of fatty acids by FAS I and FAS II, respectively. FAS II products undergo further elongation, desaturation and modification to produce meromycolic acids, while carboxylation of very-long-chain acyl-CoA further elongated by FAS I yields carboxyacyl-CoA (alpha-branch). Mycolic beta-ketoester formed by condensation of the activated meromycolic chain and the carboxylated acyl chain, upon reduction, leads to the mature mycolate, TMM (trehalose monomycolate). Mycolyltransferase (Ag85) then catalyzes the transfer of a mycolate from TMM to the cell wall arabinogalactan and to other TMMs to form mAGP and TDM (trehalose dimycolate), respectively.

## Reactions
* Malonyl-CoA + Acyl-carrier protein => Malonyl-[acyl-carrier protein]. Malonyl-CoA + Acyl-carrier protein <=> CoA + Malonyl-[acyl-carrier protein] (R01626, EC 2.3.1.39). Catalysed by [acyl-carrier-protein] S-malonyltransferase: SE1039_10460.
* Apo-[acyl-carrier protein] => Acyl-carrier protein. CoA + Apo-[acyl-carrier protein] <=> Adenosine 3',5'-bisphosphate + Acyl-carrier protein (R01625, EC 2.7.8.7). Catalysed by holo-[acyl-carrier protein] synthase: SE1039_17680.
